A KEGG organism pathway
Organism: Mycolicibacter terrae (Prokaryotes > Bacteria > Actinomycetota > Mycolicibacter)
Derived from the reference map by orthology, which does not show that the pathway is active here.

Reactions:
* Perillyl aldehyde => Perillic acid. Perillyl aldehyde + H2O + NAD+ <=> Perillic acid + NADH + H+ (R06366, EC 1.2.1.3). Catalysed by aldehyde dehydrogenase (NAD+): calB_1 (4434518_00084), 4434518_00179, 4434518_02712, 4434518_02943, aldA_2 (4434518_03352), aldA_1 (4434518_03429), aldA_2 (4434518_03446), 4434518_03495, aldA_3 (4434518_03579).
* (R)-Limonene => Limonene-1,2-epoxide. (R)-Limonene + NADH + Oxygen + H+ <=> Limonene-1,2-epoxide + NAD+ + H2O (R06398, EC 1.14.13.107). Catalysed by limonene 1,2-monooxygenase: limB_5 (4434518_03775).
* Limonene-1,2-epoxide => Limonene-1,2-diol. Limonene-1,2-epoxide + H2O <=> Limonene-1,2-diol (R05784, EC 3.3.2.8). Catalysed by limonene-1,2-epoxide hydrolase: limA_2 (4434518_02437).
* (S)-Limonene => (4S)-Limonene-1,2-epoxide. (S)-Limonene + NADH + H+ + Oxygen <=> (4S)-Limonene-1,2-epoxide + NAD+ + H2O (R09385, EC 1.14.13.107). Catalysed by limonene 1,2-monooxygenase: limB_5.
* (4S)-Limonene-1,2-epoxide => (1R,2R,4S)-Limonene-1,2-diol. (4S)-Limonene-1,2-epoxide + H2O <=> (1R,2R,4S)-Limonene-1,2-diol (R09387, EC 3.3.2.8). Catalysed by limonene-1,2-epoxide hydrolase: limA_2.
* (S)-Limonene => (4S)-Limonene-1,2-epoxide. (S)-Limonene + NADPH + Oxygen + H+ <=> (4S)-Limonene-1,2-epoxide + NADP+ + H2O (R09389, EC 1.14.13.107). Catalysed by limonene 1,2-monooxygenase: limB_5.
* (R)-Limonene => Limonene-1,2-epoxide. (R)-Limonene + NADPH + Oxygen + H+ <=> Limonene-1,2-epoxide + NADP+ + H2O (R09393, EC 1.14.13.107). Catalysed by limonene 1,2-monooxygenase: limB_5.

Name of this pathway: Limonene and pinene degradation - Mycolicibacter terrae
KEGG pathway mter00903
Class: Metabolism > Metabolism of terpenoids and polyketides
